Organism: Oryza sativa ssp. indica
Source: MapMan bin assignment (PLAZA 5.0)

Genes assigned to this bin (1):
- OsR498G0306010000.01

MapMan bin: Cell cycle organisation > DNA replication > telomere replication > telomere integrity maintenance complex > component STN1
Identifier: 13.2.5.2.1
Parent bin: Cell cycle organisation > DNA replication > telomere replication > telomere integrity maintenance complex
